Phospholipid metabolism in Aureimonas flava

Class: Lipid metabolism. Proteins placed by automatic annotation (unreviewed entries).

Member: acyl phosphate:glycerol-3-phosphate acyltransferase (EC 2.3.1.275). Genes: plsY (D3218_02940, A0A3A1WQP3)
  an acyl phosphate + sn-glycerol 3-phosphate = a 1-acyl-sn-glycero-3-phosphate + phosphate [RHEA:34075]
Member: phosphate acyltransferase (EC 2.3.1.274). Genes: plsX (D3218_02145, A0A3A1WRA0)
  a fatty acyl-[ACP] + phosphate = an acyl phosphate + holo-[ACP] [RHEA:42292]
